Organism: Falco tinnunculus. Proteins placed by automatic annotation (unreviewed entries).

Sub-pathway: AMP from 3',5'-cyclic AMP
Step 1 of 1: 3',5'-cyclic-AMP phosphodiesterase (EC 3.1.4.53). Genes: ENSFTIG00000005171.1 (A0A8C4U3Y2), ENSFTIG00000008704.1 (A0A8C4UH05), ENSFTIG00000013419.1 (A0A8C4V1D9), ENSFTIG00000015307.1 (A0A8C4V7M7)
  3',5'-cyclic AMP + H2O = AMP + H(+) [RHEA:25277]

Not placed at a step:
Other members. Genes: ENSFTIG00000006414.1 (A0A8C4UDU7)

Pathway: 3',5'-cyclic AMP degradation (purine metabolism) in Falco tinnunculus.
